MapMan bin: Protein modification > phosphorylation > TKL protein kinase superfamily > protein kinase (PERK-related)
Species: Setaria viridis
Database: MapMan bin assignment (PLAZA 5.0)
Identifier: 18.4.1.32
Parent bin: Protein modification > phosphorylation > TKL protein kinase superfamily

Genes assigned to this bin (2):
- LOC117848191 (inactive protein kinase SELMODRAFT_444075)
- LOC117857499 (inactive protein kinase SELMODRAFT_444075)
